Purine metabolism - Parasteatoda tepidariorum (common house spider)
KEGG pathway ptep00230
Organism: Parasteatoda tepidariorum (common house spider) (Eukaryotes > Animals > other Arthropods > Chelicerates)
The steps and any description are KEGG's general ones. This genome's genes are matched to them by orthology.
Class: Metabolism > Nucleotide metabolism

De novo purine biosynthesis, PRPP + glutamine => IMP (module M00048, complete in this genome):
Step 1: 5-Phospho-alpha-D-ribose 1-diphosphate + L-Glutamine => 5-Phosphoribosylamine. 5-Phosphoribosylamine + Diphosphate + L-Glutamate <=> L-Glutamine + 5-Phospho-alpha-D-ribose 1-diphosphate + H2O (R01072, EC 2.4.2.14). Catalysed by amidophosphoribosyltransferase: 107441410.
Step 2: 5-Phosphoribosylamine => 5'-Phosphoribosylglycinamide. ATP + 5-Phosphoribosylamine + Glycine <=> ADP + Orthophosphate + 5'-Phosphoribosylglycinamide (R04144, EC 6.3.4.13). Catalysed by phosphoribosylamine--glycine ligase / phosphoribosylglycinamide formyltransferase / phosphoribosylformylglycinamidine cyclo-ligase: Gart (107443075).
Step 3: 5'-Phosphoribosylglycinamide => 5'-Phosphoribosyl-N-formylglycinamide. 10-Formyltetrahydrofolate + 5'-Phosphoribosylglycinamide <=> Tetrahydrofolate + 5'-Phosphoribosyl-N-formylglycinamide (R04325, EC 2.1.2.2). Catalysed by phosphoribosylamine--glycine ligase / phosphoribosylglycinamide formyltransferase / phosphoribosylformylglycinamidine cyclo-ligase: Gart.
Step 4: 5'-Phosphoribosyl-N-formylglycinamide => 2-(Formamido)-N1-(5'-phosphoribosyl)acetamidine. ATP + 5'-Phosphoribosyl-N-formylglycinamide + L-Glutamine + H2O <=> ADP + Orthophosphate + 2-(Formamido)-N1-(5'-phosphoribosyl)acetamidine + L-Glutamate (R04463, EC 6.3.5.3). Catalysed by phosphoribosylformylglycinamidine synthase: Pfas (107442015).
Step 5: 2-(Formamido)-N1-(5'-phosphoribosyl)acetamidine => Aminoimidazole ribotide. ATP + 2-(Formamido)-N1-(5'-phosphoribosyl)acetamidine <=> ADP + Orthophosphate + Aminoimidazole ribotide (R04208, EC 6.3.3.1). Catalysed by phosphoribosylamine--glycine ligase / phosphoribosylglycinamide formyltransferase / phosphoribosylformylglycinamidine cyclo-ligase: Gart.
Step 6: Aminoimidazole ribotide => 5-Carboxyamino-1-(5-phospho-D-ribosyl)imidazole. Reaction R07404. No gene is listed for this step.
Step 7: 5-Carboxyamino-1-(5-phospho-D-ribosyl)imidazole <=> 1-(5-Phospho-D-ribosyl)-5-amino-4-imidazolecarboxylate. Reaction R07405. No gene is listed for this step.
* Alternative to steps 6-7: Aminoimidazole ribotide <=> 1-(5-Phospho-D-ribosyl)-5-amino-4-imidazolecarboxylate. 1-(5-Phospho-D-ribosyl)-5-amino-4-imidazolecarboxylate <=> Aminoimidazole ribotide + CO2 (R04209, EC 4.1.1.21). Catalysed by phosphoribosylaminoimidazole carboxylase / phosphoribosylaminoimidazole-succinocarboxamide synthase: Paics (107441412).
Step 8: 1-(5-Phospho-D-ribosyl)-5-amino-4-imidazolecarboxylate <=> 1-(5'-Phosphoribosyl)-5-amino-4-(N-succinocarboxamide)-imidazole. ATP + 1-(5-Phospho-D-ribosyl)-5-amino-4-imidazolecarboxylate + L-Aspartate <=> ADP + Orthophosphate + 1-(5'-Phosphoribosyl)-5-amino-4-(N-succinocarboxamide)-imidazole (R04591, EC 6.3.2.6). Catalysed by phosphoribosylaminoimidazole carboxylase / phosphoribosylaminoimidazole-succinocarboxamide synthase: Paics.
Step 9: 1-(5'-Phosphoribosyl)-5-amino-4-(N-succinocarboxamide)-imidazole <=> 1-(5'-Phosphoribosyl)-5-amino-4-imidazolecarboxamide. 1-(5'-Phosphoribosyl)-5-amino-4-(N-succinocarboxamide)-imidazole <=> Fumarate + 1-(5'-Phosphoribosyl)-5-amino-4-imidazolecarboxamide (R04559, EC 4.3.2.2). Catalysed by adenylosuccinate lyase: Adsl (107450004).
Step 10: 1-(5'-Phosphoribosyl)-5-amino-4-imidazolecarboxamide => 1-(5'-Phosphoribosyl)-5-formamido-4-imidazolecarboxamide. 10-Formyltetrahydrofolate + 1-(5'-Phosphoribosyl)-5-amino-4-imidazolecarboxamide <=> Tetrahydrofolate + 1-(5'-Phosphoribosyl)-5-formamido-4-imidazolecarboxamide (R04560, EC 2.1.2.3). Catalysed by phosphoribosylaminoimidazolecarboxamide formyltransferase / IMP cyclohydrolase: 107442667.
Step 11: 1-(5'-Phosphoribosyl)-5-formamido-4-imidazolecarboxamide <=> IMP. IMP + H2O <=> 1-(5'-Phosphoribosyl)-5-formamido-4-imidazolecarboxamide (R01127, EC 3.5.4.10). Catalysed by phosphoribosylaminoimidazolecarboxamide formyltransferase / IMP cyclohydrolase: 107442667.

Adenine ribonucleotide biosynthesis, IMP => ADP,ATP (module M00049, complete in this genome):
Step 1: IMP => N6-(1,2-Dicarboxyethyl)-AMP. GTP + IMP + L-Aspartate <=> GDP + Orthophosphate + N6-(1,2-Dicarboxyethyl)-AMP (R01135, EC 6.3.4.4). Catalysed by adenylosuccinate synthase: Adss (107445019).
Step 2: N6-(1,2-Dicarboxyethyl)-AMP => AMP. N6-(1,2-Dicarboxyethyl)-AMP <=> Fumarate + AMP (R01083, EC 4.3.2.2). Catalysed by adenylosuccinate lyase: Adsl.
Step 3: AMP <=> ADP. ATP + AMP <=> 2 ADP (R00127, EC 2.7.4.3). Catalysed by adenylate kinase: Ak1 (107438018), 107453132, 122272565; adenylate kinase: Ak6 (107447018). Alternatively: Nucleoside triphosphate + AMP <=> NDP + ADP (R00333, EC 2.7.4.10). Catalysed by nucleoside-triphosphate--adenylate kinase: Ak3 (107437475).
Step 4: ADP <=> ATP. ATP + NDP <=> ADP + Nucleoside triphosphate (R00331, EC 2.7.4.6). Catalysed by nucleoside-diphosphate kinase: nmdyn-D7 (107436751), 107454013, awd (107455112), 110282427.

Guanine ribonucleotide biosynthesis, IMP => GDP,GTP (module M00050, complete in this genome):
Step 1: IMP => Xanthosine 5'-phosphate. IMP + NAD+ + H2O <=> Xanthosine 5'-phosphate + NADH + H+ (R01130, EC 1.1.1.205). Catalysed by IMP dehydrogenase: ras (107437200).
Step 2: Xanthosine 5'-phosphate => GMP. ATP + Xanthosine 5'-phosphate + Ammonia <=> AMP + Diphosphate + GMP (R01230, EC 6.3.5.2). Catalysed by GMP synthase (glutamine-hydrolysing): bur (107455003). Alternatively: ATP + Xanthosine 5'-phosphate + L-Glutamine + H2O <=> AMP + Diphosphate + GMP + L-Glutamate (R01231, EC 6.3.5.2). Catalysed by GMP synthase (glutamine-hydrolysing): bur.
Step 3: GMP <=> GDP. ATP + GMP <=> ADP + GDP (R00332, EC 2.7.4.8). Catalysed by guanylate kinase: 107449752.
Step 4: GDP <=> GTP. ATP + GDP <=> ADP + GTP (R00330, EC 2.7.4.6). Catalysed by nucleoside-diphosphate kinase: nmdyn-D7, 107454013, awd, 110282427.

Deoxyribonucleotide biosynthesis, ADP/GDP/CDP/UDP => dATP/dGTP/dCTP/dUTP (module M00053, complete in this genome):
Step 1: ADP => dADP. dADP + Thioredoxin disulfide + H2O <=> Thioredoxin + ADP (R02017, EC 1.17.4.1). Catalysed by ribonucleoside-diphosphate reductase subunit M1: RnrL (107443876); ribonucleoside-diphosphate reductase subunit M2: 107449543.
Step 2: dADP <=> dATP. ATP + dADP <=> ADP + dATP (R01137, EC 2.7.4.6). Catalysed by nucleoside-diphosphate kinase: nmdyn-D7, 107454013, awd, 110282427.
Step 3: New starting compound: GDP => dGDP. dGDP + Thioredoxin disulfide + H2O <=> GDP + Thioredoxin (R02019, EC 1.17.4.1). Catalysed by ribonucleoside-diphosphate reductase subunit M1: RnrL; ribonucleoside-diphosphate reductase subunit M2: 107449543.
Step 4: dGDP <=> dGTP. ATP + dGDP <=> ADP + dGTP (R01857, EC 2.7.4.6). Catalysed by nucleoside-diphosphate kinase: nmdyn-D7, 107454013, awd, 110282427.
Step 5: New starting compound: CDP => dCDP. dCDP + Thioredoxin disulfide + H2O <=> Thioredoxin + CDP (R02024, EC 1.17.4.1). Catalysed by ribonucleoside-diphosphate reductase subunit M1: RnrL; ribonucleoside-diphosphate reductase subunit M2: 107449543.
Step 6: dCDP => dCTP. ATP + dCDP <=> ADP + dCTP (R02326, EC 2.7.4.6). Catalysed by nucleoside-diphosphate kinase: nmdyn-D7, 107454013, awd, 110282427.
Step 7: New starting compound: UDP => dUDP. dUDP + Thioredoxin disulfide + H2O <=> Thioredoxin + UDP (R02018, EC 1.17.4.1). Catalysed by ribonucleoside-diphosphate reductase subunit M1: RnrL; ribonucleoside-diphosphate reductase subunit M2: 107449543.
Step 8: dUDP => dUTP. ATP + dUDP <=> ADP + dUTP (R02331, EC 2.7.4.6). Catalysed by nucleoside-diphosphate kinase: nmdyn-D7, 107454013, awd, 110282427.

Adenine ribonucleotide degradation, AMP => Urate (module M00958, partly present):
Step 1: AMP => IMP. AMP + H2O <=> IMP + Ammonia (R00181, EC 3.5.4.6). Catalysed by AMP deaminase: 107445188, 107453670.
Step 2: IMP => Inosine. IMP + H2O <=> Inosine + Orthophosphate (R01126, EC 3.1.3.5). Catalysed by 5'-nucleotidase: 107439989, 107444155, 107453665; 5'-nucleotidase: 107439410, 107451812.
Step 3: From the substrate of step 1: AMP => Adenosine. AMP + H2O <=> Adenosine + Orthophosphate (R00183, EC 3.1.3.5). Catalysed by 5'-nucleotidase: 107439989, 107444155, 107453665; 5'-nucleotidase: 107439410, 107451812.
Step 4: Adenosine => Inosine. Adenosine + H2O <=> Inosine + Ammonia (R01560, EC 3.5.4.4). Catalysed by adenosine deaminase: 107437812, 107441346.
Step 5: Inosine <=> Hypoxanthine. Inosine + Orthophosphate <=> Hypoxanthine + alpha-D-Ribose 1-phosphate (R01863, EC 2.4.2.1). Catalysed by purine-nucleoside phosphorylase: 107450876.
Step 6: Hypoxanthine => Xanthine. Reaction R01768 or R01769. No gene is listed for this step.
Step 7: Xanthine => Urate. Reaction R02103 or R02107. No gene is listed for this step.

Guanine ribonucleotide degradation, GMP => Urate (module M00959, partly present):
Step 1: GMP => Guanosine. GMP + H2O <=> Guanosine + Orthophosphate (R01227, EC 3.1.3.5). Catalysed by 5'-nucleotidase: 107439989, 107444155, 107453665; 5'-nucleotidase: 107439410, 107451812.
Step 2: Guanosine <=> Guanine. Guanosine + Orthophosphate <=> Guanine + alpha-D-Ribose 1-phosphate (R02147, EC 2.4.2.1). Catalysed by purine-nucleoside phosphorylase: 107450876.
Step 3: Guanine => Xanthine. Reaction R01676. No gene is listed for this step.
Step 4: Xanthine => Urate. Reaction R02103 or R02107. No gene is listed for this step.

Further reactions:
* D-Ribose 5-phosphate => 5-Phospho-alpha-D-ribose 1-diphosphate. ATP + D-Ribose 5-phosphate <=> AMP + 5-Phospho-alpha-D-ribose 1-diphosphate (R01049, EC 2.7.6.1). Catalysed by ribose-phosphate pyrophosphokinase: 107437735, 107437972.
* 1-(5'-Phosphoribosyl)-5-amino-4-imidazolecarboxamide <=> 5-Amino-4-imidazolecarboxyamide. 1-(5'-Phosphoribosyl)-5-amino-4-imidazolecarboxamide + Diphosphate <=> 5-Amino-4-imidazolecarboxyamide + 5-Phospho-alpha-D-ribose 1-diphosphate (R04378, EC 2.4.2.7). Catalysed by adenine phosphoribosyltransferase: Aprt (107449650).
* Hypoxanthine => IMP. IMP + Diphosphate <=> Hypoxanthine + 5-Phospho-alpha-D-ribose 1-diphosphate (R01132, EC 2.4.2.8). Catalysed by hypoxanthine phosphoribosyltransferase: 107440600, 107443300.
* Adenine <=> Deoxyadenosine. Deoxyadenosine + Orthophosphate <=> Adenine + 2-Deoxy-D-ribose 1-phosphate (R02557, EC 2.4.2.1). Catalysed by purine-nucleoside phosphorylase: 107450876.
* dAMP <=> dADP. ATP + dAMP <=> ADP + dADP (R01547, EC 2.7.4.3). Catalysed by adenylate kinase: Ak1, 107453132, 122272565; adenylate kinase: Ak6.
* dAMP <=> Deoxyadenosine. dAMP + H2O <=> Deoxyadenosine + Orthophosphate (R02088, EC 3.1.3.5, 3.1.3.89). Catalysed by 5'-nucleotidase: 107439989, 107444155, 107453665; 5'-deoxynucleotidase: 107437088; 5'-nucleotidase: 107439410, 107451812.
* Deoxyadenosine => Deoxyinosine. Deoxyadenosine + H2O <=> Deoxyinosine + Ammonia (R02556, EC 3.5.4.4). Catalysed by adenosine deaminase: 107437812, 107441346.
* Deoxyinosine <=> Hypoxanthine. Deoxyinosine + Orthophosphate <=> Hypoxanthine + 2-Deoxy-D-ribose 1-phosphate (R02748, EC 2.4.2.1). Catalysed by purine-nucleoside phosphorylase: 107450876.
* AMP <=> Adenine. AMP + Diphosphate <=> Adenine + 5-Phospho-alpha-D-ribose 1-diphosphate (R00190, EC 2.4.2.7). Catalysed by adenine phosphoribosyltransferase: Aprt.
* Adenosine <=> AMP. ATP + Adenosine <=> ADP + AMP (R00185, EC 2.7.1.20). Catalysed by adenosine kinase: Adk2 (107443880).
* Adenosine <=> Adenine. Adenosine + Orthophosphate <=> Adenine + alpha-D-Ribose 1-phosphate (R01561, EC 2.4.2.1). Catalysed by purine-nucleoside phosphorylase: 107450876.
* Xanthine => Xanthosine 5'-phosphate. Xanthosine 5'-phosphate + Diphosphate <=> Xanthine + 5-Phospho-alpha-D-ribose 1-diphosphate (R02142, EC 2.4.2.8). Catalysed by hypoxanthine phosphoribosyltransferase: 107440600, 107443300.
* Xanthosine 5'-phosphate => Xanthosine. Xanthosine 5'-phosphate + H2O <=> Xanthosine + Orthophosphate (R02719, EC 3.1.3.5). Catalysed by 5'-nucleotidase: 107439989, 107444155, 107453665; 5'-nucleotidase: 107439410, 107451812.
* Xanthosine <=> Xanthine. Xanthosine + Orthophosphate <=> Xanthine + alpha-D-Ribose 1-phosphate (R02297, EC 2.4.2.1). Catalysed by purine-nucleoside phosphorylase: 107450876.
* Urea => HCO3- + Ammonia. Urea + 2 H2O <=> HCO3- + 2 Ammonia (R13420, EC 3.5.1.5). Catalysed by urease: 107449158, 107449170.
* ATP => AMP. ATP + H2O <=> AMP + Diphosphate (R00087, EC 3.6.1.9). Catalysed by ectonucleotide pyrophosphatase/phosphodiesterase family member 1/3: 107450275, 107450284.
* ATP => 3',5'-Cyclic AMP. ATP <=> 3',5'-Cyclic AMP + Diphosphate (R00089, EC 4.6.1.1). Catalysed by adenylate cyclase: 107447981; adenylate cyclase 1: 107453371; adenylate cyclase 2: Ac76E (107452662); adenylate cyclase 3: Ac3 (107455365); adenylate cyclase 5: 107439050; adenylate cyclase 8: 107439048.
* 3',5'-Cyclic AMP => AMP. 3',5'-Cyclic AMP + H2O <=> AMP (R00191, EC 3.1.4.17, 3.1.4.53). Catalysed by cAMP-specific phosphodiesterase 4: 107449376; calcium/calmodulin-dependent 3',5'-cyclic nucleotide phosphodiesterase: 107451545; cGMP-dependent 3',5'-cyclic phosphodiesterase: 107443257, 107444585; high affinity cAMP-specific and IBMX-insensitive 3',5'-cyclic phosphodiesterase 8: 107437356; cAMP and cAMP-inhibited cGMP 3',5'-cyclic phosphodiesterase 10: 107449240, 107449973, 107455780; cGMP-inhibited 3',5'-cyclic phosphodiesterase A: 107436844, 107457273.
* GMP => IMP. IMP + Ammonia + NADP+ <=> GMP + NADPH + H+ (R01134, EC 1.7.1.7). Catalysed by GMP reductase: 107446190.
* Guanine => GMP. GMP + Diphosphate <=> Guanine + 5-Phospho-alpha-D-ribose 1-diphosphate (R01229, EC 2.4.2.8). Catalysed by hypoxanthine phosphoribosyltransferase: 107440600, 107443300.
* GDP => GMP. GDP + H2O <=> GMP + Orthophosphate (R00328, EC 3.6.1.6). Catalysed by ectonucleoside triphosphate diphosphohydrolase 5/6: 107438620, 107438621, 107438622, 107438623; soluble calcium-activated nucleotidase 1: 107448313.
* dGTP => dGMP. dGTP + H2O <=> dGMP + Diphosphate (R01855, EC 3.6.1.-). Catalysed by XTP/dITP diphosphohydrolase: 107453347.
* dGMP <=> Deoxyguanosine. dGMP + H2O <=> Deoxyguanosine + Orthophosphate (R01968, EC 3.1.3.5, 3.1.3.89). Catalysed by 5'-nucleotidase: 107439989, 107444155, 107453665; 5'-deoxynucleotidase: 107437088; 5'-nucleotidase: 107439410, 107451812.
* dGMP <=> dGDP. ATP + dGMP <=> ADP + dGDP (R02090, EC 2.7.4.8). Catalysed by guanylate kinase: 107449752.
* N6-Succino-2-amino-2'-deoxyadenylate => dZMP. N6-Succino-2-amino-2'-deoxyadenylate <=> dZMP + Fumarate (R12851, EC 4.3.2.2). Catalysed by adenylosuccinate lyase: Adsl.
* dZMP => dZDP. dZMP + ATP <=> dZDP + ADP (R12852, EC 2.7.4.8). Catalysed by guanylate kinase: 107449752.
* dZDP => dZTP. dZDP + ATP <=> dZTP + ADP (R12853, EC 2.7.4.6). Catalysed by nucleoside-diphosphate kinase: nmdyn-D7, 107454013, awd, 110282427.
* Deoxyguanosine <=> Guanine. Deoxyguanosine + Orthophosphate <=> Guanine + 2-Deoxy-D-ribose 1-phosphate (R01969, EC 2.4.2.1). Catalysed by purine-nucleoside phosphorylase: 107450876.
* GTP => GMP. GTP + H2O <=> GMP + Diphosphate (R00426, EC 3.6.1.9). Catalysed by ectonucleotide pyrophosphatase/phosphodiesterase family member 1/3: 107450275, 107450284.
* Guanosine 3'-diphosphate 5'-triphosphate <=> Guanosine 3',5'-bis(diphosphate). Guanosine 3'-diphosphate 5'-triphosphate + H2O <=> Guanosine 3',5'-bis(diphosphate) + Orthophosphate (R03409, EC 3.6.1.11). Catalysed by exopolyphosphatase: pn (107446260).
* Guanosine 3',5'-bis(diphosphate) <=> GDP. Guanosine 3',5'-bis(diphosphate) + H2O <=> GDP + Diphosphate (R00336, EC 3.1.7.2). Catalysed by guanosine-3',5'-bis(diphosphate) 3'-pyrophosphohydrolase: Mesh1 (107448037).
* GTP => 3',5'-Cyclic GMP. GTP <=> 3',5'-Cyclic GMP + Diphosphate (R00434, EC 4.6.1.1, 4.6.1.2). Catalysed by adenylate cyclase: 107447981; guanylate cyclase, other: 107443776, 107446729, 107446971, 107446988, 107454842; adenylate cyclase 1: 107453371; adenylate cyclase 2: Ac76E; adenylate cyclase 3: Ac3; adenylate cyclase 5: 107439050; adenylate cyclase 8: 107439048; guanylate cyclase soluble subunit alpha: Gycalpha99B (107436806); guanylate cyclase soluble subunit beta: Gycbeta100B (107436807).
* 3',5'-Cyclic GMP => GMP. 3',5'-Cyclic GMP + H2O <=> GMP (R01234, EC 3.1.4.17, 3.1.4.35). Catalysed by calcium/calmodulin-dependent 3',5'-cyclic nucleotide phosphodiesterase: 107451545; retinal rod rhodopsin-sensitive cGMP 3',5'-cyclic phosphodiesterase subunit delta: PrBP (107443429); cGMP-specific 3',5'-cyclic phosphodiesterase, invertebrate: 107449100; cGMP-dependent 3',5'-cyclic phosphodiesterase: 107443257, 107444585; cAMP and cAMP-inhibited cGMP 3',5'-cyclic phosphodiesterase 10: 107449240, 107449973, 107455780; cGMP-inhibited 3',5'-cyclic phosphodiesterase A: 107436844, 107457273.
* IDP <=> ITP. ATP + IDP <=> ADP + ITP (R00722, EC 2.7.4.6). Catalysed by nucleoside-diphosphate kinase: nmdyn-D7, 107454013, awd, 110282427.
* ITP => IMP. ITP + H2O <=> IMP + Diphosphate (R00720, EC 3.6.1.66). Catalysed by XTP/dITP diphosphohydrolase: 107453347.
* IDP => IMP. IDP + H2O <=> IMP + Orthophosphate (R00961, EC 3.6.1.6, 3.6.1.64). Catalysed by ectonucleoside triphosphate diphosphohydrolase 5/6: 107438620, 107438621, 107438622, 107438623; soluble calcium-activated nucleotidase 1: 107448313; U8 snoRNA-decapping enzyme: 107452564.
* ADP-ribose => D-Ribose 5-phosphate. ADP-ribose + H2O <=> AMP + D-Ribose 5-phosphate (R01054, EC 3.6.1.13, 3.6.1.53). Catalysed by manganese-dependent ADP-ribose/CDP-alcohol diphosphatase: 107445858; ADP-ribose diphosphatase / 8-oxo-dGDP phosphatase / ADP-D-ribose pyrophosphorylase: 107436389.
* alpha-D-Ribose 1-phosphate <=> D-Ribose 5-phosphate (R01057, EC 5.4.2.2, 5.4.2.7). Catalysed by phosphoglucomutase / phosphopentomutase: Pgm2a (107445219).
* XTP => Xanthosine 5'-phosphate. XTP + H2O <=> Xanthosine 5'-phosphate + Diphosphate (R02720, EC 3.6.1.66). Catalysed by XTP/dITP diphosphohydrolase: 107453347.
* dIDP <=> dITP. ATP + dIDP <=> ADP + dITP (R03530, EC 2.7.4.6). Catalysed by nucleoside-diphosphate kinase: nmdyn-D7, 107454013, awd, 110282427.
* dITP => 2'-Deoxyinosine 5'-phosphate. dITP + H2O <=> 2'-Deoxyinosine 5'-phosphate + Diphosphate (R03531, EC 3.6.1.66). Catalysed by XTP/dITP diphosphohydrolase: 107453347.
* dIDP => 2'-Deoxyinosine 5'-phosphate. dIDP + H2O <=> 2'-Deoxyinosine 5'-phosphate + Orthophosphate (R10235, EC 3.6.1.64). Catalysed by U8 snoRNA-decapping enzyme: 107452564.
* Sulfate => Adenylyl sulfate. ATP + Sulfate <=> Diphosphate + Adenylyl sulfate (R00529, EC 2.7.7.4). Catalysed by 3'-phosphoadenosine 5'-phosphosulfate synthase: Papss (107439293).
* Adenylyl sulfate => 3'-Phosphoadenylyl sulfate. ATP + Adenylyl sulfate <=> ADP + 3'-Phosphoadenylyl sulfate (R00509, EC 2.7.1.25). Catalysed by 3'-phosphoadenosine 5'-phosphosulfate synthase: Papss.

Modules complete in this genome:
* De novo purine biosynthesis, PRPP + glutamine => IMP (M00048)
* Adenine ribonucleotide biosynthesis, IMP => ADP,ATP (M00049)
* Guanine ribonucleotide biosynthesis, IMP => GDP,GTP (M00050)
* Deoxyribonucleotide biosynthesis, ADP/GDP/CDP/UDP => dATP/dGTP/dCTP/dUTP (M00053)
* PRPP biosynthesis, ribose-5P => PRPP (M00005)
